Organism: Secale cereale
Source: MapMan bin assignment (PLAZA 5.0)

Genes assigned to this bin (7):
GWHGASIY007548, GWHGASIY010308, GWHGASIY012990, GWHGASIY012991, GWHGASIY028617, GWHGASIY031393, GWHGASIY031459

MapMan bin: Protein homeostasis > ubiquitin-proteasome system > membrane-associated protein degradation > CDC48-NPL4-UFD1 chaperone complex > component UFD1
Identifier: 19.2.4.1.2
Parent bin: Protein homeostasis > ubiquitin-proteasome system > membrane-associated protein degradation > CDC48-NPL4-UFD1 chaperone complex
